Tetrahydrofolate biosynthesis in Pseudoclavibacter caeni

Class: Cofactor biosynthesis. Proteins placed by automatic annotation (unreviewed entries).

Sub-pathway: 2-amino-4-hydroxy-6-hydroxymethyl-7,8-dihydropteridine diphosphate from 7,8-dihydroneopterin triphosphate
Step 3 of 4: dihydroneopterin aldolase (EC 4.1.2.25). Genes: folB (F8O02_07860, A0A7C8BMN7)
  7,8-dihydroneopterin = 6-hydroxymethyl-7,8-dihydropterin + glycolaldehyde [RHEA:10540]
Step 4 of 4: 2-amino-4-hydroxy-6-hydroxymethyldihydropteridine diphosphokinase (EC 2.7.6.3). Genes: folK (F8O02_07855, A0A7C8BPB3)
  6-hydroxymethyl-7,8-dihydropterin + ATP = (7,8-dihydropterin-6-yl)methyl diphosphate + AMP + H(+) [RHEA:11412]

Not placed at a step:
Other members. Genes: F8O02_08590 (A0A7C8FRZ9), folP (F8O02_03940, A0A7C8FV33)
